GMP biosynthesis via salvage pathway in Mesorhizobium amorphae CCNWGS0123

Class: Purine metabolism. Proteins placed by automatic annotation (unreviewed entries).

Sub-pathway: GMP from guanine
Step 1 of 1: hypoxanthine phosphoribosyltransferase (EC 2.4.2.8); xanthine phosphoribosyltransferase (EC 2.4.2.22). Genes: gpt (MEA186_07207, G6Y667)
  GMP + diphosphate = guanine + 5-phospho-alpha-D-ribose 1-diphosphate [RHEA:25424]
  IMP + diphosphate = hypoxanthine + 5-phospho-alpha-D-ribose 1-diphosphate [RHEA:17973]
  XMP + diphosphate = xanthine + 5-phospho-alpha-D-ribose 1-diphosphate [RHEA:10800]
